Organism: Lactuca sativa
Source: MapMan bin assignment (PLAZA 5.0)

Genes assigned to this bin (5):
Lsat_1_v5_gn_5_80800, Lsat_1_v5_gn_5_80820, Lsat_1_v5_gn_7_17400, Lsat_1_v5_gn_7_17461, Lsat_1_v5_gn_7_17481

MapMan bin: Nutrient uptake > metal homeostasis > iron > chelation-based strategy uptake > iron-mobilizing coumarin biosynthesis > scopoletin 8-hydroxylase
Identifier: 25.4.2.2.3.2
Parent bin: Nutrient uptake > metal homeostasis > iron > chelation-based strategy uptake > iron-mobilizing coumarin biosynthesis
